One subsystem of EMBL GEMs Arsenicicoccus bolidensis DSM 15745, a genome-scale metabolic model of Arsenicicoccus bolidensis DSM 15745: 4 reactions and 8 genes.
The model file names no subsystems; reactions are grouped by the subsystem or pathway that their identifiers have in BiGG, VMH, KEGG or MetaCyc, so a group may be only a fragment of its pathway.

reaction | equation | compartment | EC | gene rule | PMID
Aldehyde dehydrogenase  formaldehyde  NAD | Formaldehyde + H2O + NAD+ -> Formate + 2 H+ + NADH | cytosol | 1.2.1.46 | WP_029210152.1 or WP_029210337.1 or WP_029210785.1 | -
CYTBD2 | 2 H+ [cytosol] + Menaquinol 8 [cytosol] + 0.5 O2 [cytosol] -> H2O [cytosol] + Menaquinone 8 [cytosol] + 2 H+ [extracellular space] | several | - | WP_029210157.1 and WP_029210158.1 and WP_029210159.1 and WP_029210160.1 | -
MYCTR | NADP+ + 2 Mycothiol (reduced) <-> H+ + NADPH + Mycothiol (oxidized - dimer) | cytosol | - | WP_029212005.1 | -
MYCTR2 | Oxidized glutathione + 2 Mycothiol (reduced) <-> 2 Reduced glutathione + Mycothiol (oxidized - dimer) | cytosol | - | WP_029212005.1 | -

Subsystem: Redox Metabolism